Organism: Catharus ustulatus. Proteins placed by automatic annotation (unreviewed entries).

Sub-pathway: D-ribose 5-phosphate from D-ribulose 5-phosphate (non-oxidative stage)
Step 1 of 1: ribose-5-phosphate isomerase (EC 5.3.1.6). Genes: RPIA (A0A8C3TV44)
  aldehydo-D-ribose 5-phosphate = D-ribulose 5-phosphate [RHEA:14657]

Sub-pathway: D-glyceraldehyde 3-phosphate and beta-D-fructose 6-phosphate from D-ribose 5-phosphate and D-xylulose 5-phosphate (non-oxidative stage)
Step 2 of 3: transaldolase (EC 2.2.1.2). Genes: TALDO1 (A0A8C3VGM9)
  D-sedoheptulose 7-phosphate + D-glyceraldehyde 3-phosphate = D-erythrose 4-phosphate + beta-D-fructose 6-phosphate [RHEA:17053]

Sub-pathway: D-ribulose 5-phosphate from D-glucose 6-phosphate (oxidative stage)
Step 1 of 3: glucose-6-phosphate dehydrogenase (NADP(+)) (EC 1.1.1.49); glucose-6-phosphate dehydrogenase [NAD(P)(+)] (EC 1.1.1.363). Genes: G6PD (A0A8C3URM2)
  D-glucose 6-phosphate + NADP(+) = 6-phospho-D-glucono-1,5-lactone + NADPH + H(+) [RHEA:15841]
Step 2 of 3: 6-phosphogluconolactonase (EC 3.1.1.31). Genes: PGLS (A0A8C3UK24)
  6-phospho-D-glucono-1,5-lactone + H2O = 6-phospho-D-gluconate + H(+) [RHEA:12556]
Step 2 of 3: 6-phosphogluconolactonase (EC 3.1.1.31); glucose-6-phosphate dehydrogenase (NADP(+)) (EC 1.1.1.49); glucose-6-phosphate dehydrogenase [NAD(P)(+)] (EC 1.1.1.363); glucose 1-dehydrogenase [NAD(P)(+)] (EC 1.1.1.47). Genes: H6PD (A0A8C3Y3U8)
  6-phospho-D-glucono-1,5-lactone + H2O = 6-phospho-D-gluconate + H(+) [RHEA:12556]
  D-glucose 6-phosphate + NADP(+) = 6-phospho-D-glucono-1,5-lactone + NADPH + H(+) [RHEA:15841]
  D-glucose 6-phosphate + NAD(+) = 6-phospho-D-glucono-1,5-lactone + NADH + H(+) [RHEA:38215]
  2-deoxy-D-glucose 6-phosphate + NAD(+) = 2-deoxy-6-phospho-D-glucono-1,5-lactone + NADH + H(+) [RHEA:62064]
  2-deoxy-D-glucose 6-phosphate + NADP(+) = 2-deoxy-6-phospho-D-glucono-1,5-lactone + NADPH + H(+) [RHEA:62068]
  D-galactose 6-phosphate + NAD(+) = 6-phospho-D-galactono-1,5-lactone + NADH + H(+) [RHEA:62076]
  D-glucose + NADP(+) = D-glucono-1,5-lactone + NADPH + H(+) [RHEA:14405]
  D-glucosamine 6-phosphate + NADP(+) = 2-amino-2-deoxy-6-phospho-D-glucono-1,5-lactone + NADPH + 2 H(+) [RHEA:62088]
  D-galactose 6-phosphate + NADP(+) = 6-phospho-D-galactono-1,5-lactone + NADPH + H(+) [RHEA:62072]
  D-glucose 6-sulfate + NADP(+) = 6-sulfo-D-glucono-1,5-lactone + NADPH + H(+) [RHEA:62080]
  D-glucose + NAD(+) = D-glucono-1,5-lactone + NADH + H(+) [RHEA:14293]
Step 3 of 3: phosphogluconate dehydrogenase (NADP(+)-dependent, decarboxylating) (EC 1.1.1.44). Genes: PGD (A0A8C3ULM0)
  6-phospho-D-gluconate + NADP(+) = D-ribulose 5-phosphate + CO2 + NADPH [RHEA:10116]

Pathway: pentose phosphate pathway (carbohydrate degradation) in Catharus ustulatus.
